Organism: Sphingobium fluviale. Proteins placed by automatic annotation (unreviewed entries).

Other members. Genes: EQG66_12715 (A0A4Q1KEY4), EQG66_12770 (A0A4V1N392)

Pathway: UDP-alpha-D-xylose biosynthesis (nucleotide-sugar biosynthesis) in Sphingobium fluviale.
